MapMan bin: Protein modification > lipidation > glycophosphatidylinositol (GPI) anchor addition > GPI transamidase complex > component PIG-K
Species: Glycine max
Database: MapMan bin assignment (PLAZA 5.0)
Identifier: 18.3.4.2.1
Parent bin: Protein modification > lipidation > glycophosphatidylinositol (GPI) anchor addition > GPI transamidase complex

Genes assigned to this bin (3):
- LOC100805764 (putative GPI-anchor transamidase)
- LOC100806144 (GPI-anchor transamidase)
- LOC100794836 (putative GPI-anchor transamidase)
